Organism: Aplosporella prunicola CBS 121167. Proteins placed by automatic annotation (unreviewed entries).

Other members. Genes: K452DRAFT_270425 (A0A6A6BGR6)

Pathway: protein lipoylation via exogenous pathway (protein modification) in Aplosporella prunicola CBS 121167.
